Organism: Triticum dicoccoides
Source: MapMan bin assignment (PLAZA 5.0)

Genes assigned to this bin (2):
- TRIDC1AG028530
- TRIDC1BG032890

MapMan bin: Photosynthesis > photophosphorylation > cytochrome b6/f complex > assembly > CCB cytochrome b6 maturation system (system IV) > assembly factor (CCB2)
Identifier: 1.1.2.9.1.2
Parent bin: Photosynthesis > photophosphorylation > cytochrome b6/f complex > assembly > CCB cytochrome b6 maturation system (system IV)
